A KEGG organism pathway
Organism: Coffea arabica (coffee) (Eukaryotes > Plants > Eudicots > Madder family)
Projected from a reference pathway through KEGG orthologs, so not all of it need apply to this organism.
Only part of this genome's gene assignments is listed here.

## Genes
  113691514: heptahelical transmembrane protein 2-like isoform X1 [K07297]
  113692060: heptahelical transmembrane protein 1 [K07297]
  113694226: solute carrier family 40 member 2 isoform X2 [K14685]

This pathway is Hormone signaling - Coffea arabica (coffee).
KEGG pathway carb04081
Class: Environmental Information Processing > Signaling molecules and interaction
